Glycogen biosynthesis in Paracellulophaga tyrosinoxydans

Class: Glycan biosynthesis. Proteins placed by automatic annotation (unreviewed entries).

Other members. Genes: glgB (SAMN05660703_1868, A0A1W2A7J3)
